# LECRK3
Organism: Oryza sativa Japonica Group
Protein name: G-type lectin S-receptor-like serine/threonine-protein kinase LECRK3

Ligands in cell-cell communication lists:
Os02g0740700: listed by PlantPhoneDB; from orthologs
Q67VB1: listed by PlantPhoneDB; from orthologs